Pathway: Pyrimidine metabolism - Sulfurifustis variabilis
KEGG pathway sva00240
Organism: Sulfurifustis variabilis (Prokaryotes > Bacteria > other Gammaproteobacteria > Sulfurifustis)
Genes are placed on KEGG's reference pathway by orthology. The organism may not use every step.
Class: Metabolism > Nucleotide metabolism

## Pyrimidine ribonucleotide biosynthesis, UMP => UDP/UTP,CDP/CTP (module M00052, complete in this genome)
1. UMP <=> UDP. ATP + UMP <=> ADP + UDP (R00158, EC 2.7.4.22). Catalysed by uridylate kinase: SVA_1618.
2. UDP <=> UTP. ATP + UDP <=> ADP + UTP (R00156, EC 2.7.4.6). Catalysed by nucleoside-diphosphate kinase: SVA_1581.
3. UTP => CTP. ATP + UTP + Ammonia <=> ADP + Orthophosphate + CTP (R00571, EC 6.3.4.2). Catalysed by CTP synthase: SVA_1646. Alternatively: ATP + UTP + L-Glutamine + H2O <=> ADP + Orthophosphate + CTP + L-Glutamate (R00573, EC 6.3.4.2). Catalysed by CTP synthase: SVA_1646.
4. CTP <=> CDP. ATP + CDP <=> ADP + CTP (R00570, EC 2.7.4.6). Catalysed by nucleoside-diphosphate kinase: SVA_1581.

## De novo pyrimidine biosynthesis, glutamine (+ PRPP) => UMP (module M00051, partly present)
1. L-Glutamine => Carbamoyl phosphate. 2 ATP + L-Glutamine + HCO3- + H2O <=> 2 ADP + Orthophosphate + L-Glutamate + Carbamoyl phosphate (R00575, EC 6.3.5.5). Catalysed by carbamoyl-phosphate synthase large subunit: SVA_2427; carbamoyl-phosphate synthase small subunit: SVA_2428.
2. Carbamoyl phosphate => N-Carbamoyl-L-aspartate. Carbamoyl phosphate + L-Aspartate <=> Orthophosphate + N-Carbamoyl-L-aspartate (R01397, EC 2.1.3.2). Catalysed by aspartate carbamoyltransferase catalytic subunit: SVA_3503.
3. N-Carbamoyl-L-aspartate <=> (S)-Dihydroorotate. (S)-Dihydroorotate + H2O <=> N-Carbamoyl-L-aspartate (R01993, EC 3.5.2.3). Catalysed by dihydroorotase: SVA_3504, SVA_2142.
4. (S)-Dihydroorotate <=> Orotate. (S)-Dihydroorotate + Quinone <=> Orotate + Hydroquinone (R01868, EC 1.3.5.2). Catalysed by dihydroorotate dehydrogenase: SVA_2315.
5. Orotate + 5-Phospho-alpha-D-ribose 1-diphosphate <=> Orotidine 5'-phosphate. Orotidine 5'-phosphate + Diphosphate <=> Orotate + 5-Phospho-alpha-D-ribose 1-diphosphate (R01870, EC 2.4.2.10). Catalysed by orotate phosphoribosyltransferase: SVA_3558.
6. Orotidine 5'-phosphate => UMP. Orotidine 5'-phosphate <=> UMP + CO2 (R00965, EC 4.1.1.23). Catalysed by orotidine-5'-phosphate decarboxylase: SVA_2065.

## Pyrimidine deoxyribonucleotide biosynthesis, UDP => dTTP (module M00938, partly present)
1. UDP => dUDP. dUDP + Thioredoxin disulfide + H2O <=> Thioredoxin + UDP (R02018, EC 1.17.4.1). Catalysed by ribonucleoside-diphosphate reductase alpha chain: SVA_3603, SVA_3055, SVA_3056, SVA_2982.
2. dUDP <=> dUTP. ATP + dUDP <=> ADP + dUTP (R02331, EC 2.7.4.6). Catalysed by nucleoside-diphosphate kinase: SVA_1581.
3. dUTP => dUMP. dUTP + H2O <=> dUMP + Diphosphate (R02100, EC 3.6.1.23). Catalysed by dUTP diphosphatase: SVA_2513.
4. dUMP => dTMP. dUMP + 5,10-Methylenetetrahydrofolate <=> Dihydrofolate + dTMP (R02101, EC 2.1.1.45). Catalysed by thymidylate synthase: SVA_1294.
5. dTMP => dTDP. ATP + dTMP <=> ADP + dTDP (R02094, EC 2.7.4.9). Catalysed by dTMP kinase: SVA_1872.
6. dTDP <=> dTTP. ATP + dTDP <=> ADP + dTTP (R02093, EC 2.7.4.6). Catalysed by nucleoside-diphosphate kinase: SVA_1581.

## Deoxyribonucleotide biosynthesis, ADP/GDP/CDP/UDP => dATP/dGTP/dCTP/dUTP (module M00053, partly present)
1. ADP => dADP. dADP + Thioredoxin disulfide + H2O <=> Thioredoxin + ADP (R02017, EC 1.17.4.1). Catalysed by ribonucleoside-diphosphate reductase alpha chain: SVA_3603, SVA_3055, SVA_3056, SVA_2982.
2. dADP => dATP. ATP + dADP <=> ADP + dATP (R01137, EC 2.7.4.6). Catalysed by nucleoside-diphosphate kinase: SVA_1581.
3. New starting compound: GDP => dGDP. dGDP + Thioredoxin disulfide + H2O <=> GDP + Thioredoxin (R02019, EC 1.17.4.1). Catalysed by ribonucleoside-diphosphate reductase alpha chain: SVA_3603, SVA_3055, SVA_3056, SVA_2982.
4. dGDP => dGTP. ATP + dGDP <=> ADP + dGTP (R01857, EC 2.7.4.6). Catalysed by nucleoside-diphosphate kinase: SVA_1581.
5. New starting compound: CDP => dCDP. dCDP + Thioredoxin disulfide + H2O <=> Thioredoxin + CDP (R02024, EC 1.17.4.1). Catalysed by ribonucleoside-diphosphate reductase alpha chain: SVA_3603, SVA_3055, SVA_3056, SVA_2982.
6. dCDP <=> dCTP. ATP + dCDP <=> ADP + dCTP (R02326, EC 2.7.4.6). Catalysed by nucleoside-diphosphate kinase: SVA_1581.
7. New starting compound: UDP => dUDP. Reaction R02018 (SVA_3603, SVA_3055, SVA_3056, SVA_2982), as in step 1 of module M00938.
8. dUDP <=> dUTP. Reaction R02331 (SVA_1581), as in step 2 of module M00938.

## Further reactions
Uracil => UMP. UMP + Diphosphate <=> Uracil + 5-Phospho-alpha-D-ribose 1-diphosphate (R00966, EC 2.4.2.9). Catalysed by pyrimidine operon attenuation protein / uracil phosphoribosyltransferase: SVA_3502.
UMP => Uridine. UMP + H2O <=> Uridine + Orthophosphate (R00963, EC 3.1.3.5). Catalysed by 5'/3'-nucleotidase: SVA_1692; 5'-nucleotidase / UDP-sugar diphosphatase: SVA_2528.
Uridine <=> Uracil. Uridine + Orthophosphate <=> Uracil + alpha-D-Ribose 1-phosphate (R01876, EC 2.4.2.2). Catalysed by purine/pyrimidine-nucleoside phosphorylase: SVA_2774.
dUMP => dUDP. ATP + dUMP <=> ADP + dUDP (R02098, EC 2.7.4.9). Catalysed by dTMP kinase: SVA_1872.
dUMP => Deoxyuridine. dUMP + H2O <=> Deoxyuridine + Orthophosphate (R02102, EC 3.1.3.5). Catalysed by 5'/3'-nucleotidase: SVA_1692; 5'-nucleotidase / UDP-sugar diphosphatase: SVA_2528.
dTMP => Thymidine. dTMP + H2O <=> Thymidine + Orthophosphate (R01569, EC 3.1.3.5). Catalysed by 5'/3'-nucleotidase: SVA_1692; 5'-nucleotidase / UDP-sugar diphosphatase: SVA_2528.
Thymidine <=> Thymine + 2-Deoxy-D-ribose 1-phosphate. Thymidine + Orthophosphate <=> Thymine + 2-Deoxy-D-ribose 1-phosphate (R01570, EC 2.4.2.2). Catalysed by purine/pyrimidine-nucleoside phosphorylase: SVA_2774.
dTTP => dTMP. dTTP + H2O <=> dTMP + Diphosphate (R11323, EC 3.6.1.-). Catalysed by nucleoside triphosphate pyrophosphatase: SVA_0606.
UTP => UMP. UTP + H2O <=> UMP + Diphosphate (R00662, EC 3.6.1.-). Catalysed by nucleoside triphosphate pyrophosphatase: SVA_0606.
CTP => CMP. CTP + H2O <=> CMP + Diphosphate (R00515, EC 3.6.1.-). Catalysed by nucleoside triphosphate pyrophosphatase: SVA_0606.
Cytosine <=> Cytidine. Cytidine + Orthophosphate <=> Cytosine + alpha-D-Ribose 1-phosphate (R02296, EC 2.4.2.2). Catalysed by purine/pyrimidine-nucleoside phosphorylase: SVA_2774.
CMP => Cytidine. CMP + H2O <=> Cytidine + Orthophosphate (R00511, EC 3.1.3.5). Catalysed by 5'/3'-nucleotidase: SVA_1692; 5'-nucleotidase / UDP-sugar diphosphatase: SVA_2528.
CMP <=> CDP. ATP + CMP <=> ADP + CDP (R00512, EC 2.7.4.25). Catalysed by CMP/dCMP kinase: SVA_2070.
dCMP => Deoxycytidine. dCMP + H2O <=> Deoxycytidine + Orthophosphate (R01664, EC 3.1.3.5). Catalysed by 5'/3'-nucleotidase: SVA_1692; 5'-nucleotidase / UDP-sugar diphosphatase: SVA_2528.
dCMP <=> dCDP. ATP + dCMP <=> ADP + dCDP (R01665, EC 2.7.4.25). Catalysed by CMP/dCMP kinase: SVA_2070.
2'-Deoxy-5-hydroxymethylcytidine-5'-diphosphate => 2'-Deoxy-5-hydroxymethylcytidine-5'-triphosphate. 2'-Deoxy-5-hydroxymethylcytidine-5'-diphosphate + ATP <=> 2'-Deoxy-5-hydroxymethylcytidine-5'-triphosphate + ADP (R00139, EC 2.7.4.6). Catalysed by nucleoside-diphosphate kinase: SVA_1581.
dCTP => dUTP. dCTP + H2O <=> dUTP + Ammonia (R02325, EC 3.5.4.13). Catalysed by dCTP deaminase: SVA_2748.
2',3'-Cyclic UMP => 3'-UMP. 2',3'-Cyclic UMP + H2O <=> 3'-UMP (R03538, EC 3.1.4.16). Catalysed by 2',3'-cyclic-nucleotide 2'-phosphodiesterase: SVA_3641.
3'-UMP => Uridine. 3'-UMP + H2O <=> Uridine + Orthophosphate (R01877, EC 3.1.3.6). Catalysed by 5'/3'-nucleotidase: SVA_1692.
2',3'-Cyclic CMP => 3'-CMP. 2',3'-Cyclic CMP + H2O <=> 3'-CMP (R03929, EC 3.1.4.16). Catalysed by 2',3'-cyclic-nucleotide 2'-phosphodiesterase: SVA_3641.
3'-CMP => Cytidine. 3'-CMP + H2O <=> Cytidine + Orthophosphate (R02370, EC 3.1.3.6). Catalysed by 5'/3'-nucleotidase: SVA_1692.

## Compounds on the reference map, across all species
UDP; DNA; RNA; CMP; CTP; L-Glutamine; UTP; Urea; beta-Alanine; UMP; Uracil; CDP; 5-Phospho-alpha-D-ribose 1-diphosphate; Carbamoyl phosphate; Thymine; Thymidine; 3-Oxopropanoate; dCMP; Orotate; Uridine; (S)-Dihydroorotate; dTDP; dTMP; dUMP; Cytosine; Malonate; 5,6-Dihydrouracil; N-Carbamoyl-L-aspartate; dCTP; dTTP; dUTP; Cytidine; Deoxyuridine; 2-Deoxy-D-ribose 1-phosphate; dCDP; Barbiturate; Deoxycytidine; 3',5'-Cyclic CMP; 3-Hydroxypropanoate; Orotidine 5'-phosphate; Pseudouridine 5'-phosphate; (R)-3-Amino-2-methylpropanoate; dUDP; 3'-UMP; Carbamate; Pseudouridine; Methylmalonate; 2',3'-Cyclic CMP; 2',3'-Cyclic UMP; 5-Methylcytosine; 3-Ureidopropionate; 5-Hydroxymethyldeoxycytidylate; 5-Methylbarbiturate; 3'-CMP; P1,P4-Bis(5'-uridyl) tetraphosphate; 2'-Deoxy-5-hydroxymethylcytidine-5'-diphosphate; 2'-Deoxy-5-hydroxymethylcytidine-5'-triphosphate; 3-Oxo-3-ureidopropanoate; (Z)-3-Ureidoacrylate peracid; (Z)-3-Peroxyaminoacrylate; Aminoacrylate; Ureidoacrylate; 3-Oxo-3-ureidoisobutyrate; (R)-5,6-Dihydrothymine; (R)-3-Ureidoisobutyrate; 3',5'-Cyclic UMP

## Modules complete in this genome
Pyrimidine ribonucleotide biosynthesis, UMP => UDP/UTP,CDP/CTP (M00052)

## Related pathways
Pentose phosphate pathway; Arginine biosynthesis; Alanine, aspartate and glutamate metabolism; Valine, leucine and isoleucine degradation; beta-Alanine metabolism
